Cell wall organisation > pectin > rhamnogalacturonan II > biosynthesis > 2-keto-3-deoxymanno-octulosonic acid (KDO) biosynthesis > KDO-8-phosphate synthase
Eragrostis curvula, MapMan bin assignment (PLAZA 5.0)

Identifier: 21.3.3.1.2.2
Parent bin: Cell wall organisation > pectin > rhamnogalacturonan II > biosynthesis > 2-keto-3-deoxymanno-octulosonic acid (KDO) biosynthesis

Genes assigned to this bin (2):
- EJB05_02834
- EJB05_10068
